Organism: Oryza brachyantha

Inferred computationally, by protein orthology, from the curated rice pathway; names of forms and residue numbers follow that pathway's proteins.

Steps:

Step 1: Expression of ARF3
Outputs: OB01G40150
Takes place in: nucleoplasm

Genes (1): OB01G40150

Name of the pathway: Lateral root emergence
Plant Reactome R-OBR-9675304; GO: lateral root development (GO:0048527)

Part of: Lateral root development